# Citrate cycle (TCA cycle) - Roseivivax marinus
KEGG pathway rmh00020
Organism: Roseivivax marinus (Prokaryotes > Bacteria > Alphaproteobacteria > Roseivivax)
The steps and any description are KEGG's general ones. This genome's genes are matched to them by orthology.
Class: Metabolism > Carbohydrate metabolism

The citrate cycle (TCA cycle, Krebs cycle) is an important aerobic pathway for the final steps of the oxidation of carbohydrates and fatty acids. The cycle starts with acetyl-CoA, the activated form of acetate, derived from glycolysis and pyruvate oxidation for carbohydrates and from beta oxidation of fatty acids. The two-carbon acetyl group in acetyl-CoA is transferred to the four-carbon compound of oxaloacetate to form the six-carbon compound of citrate. In a series of reactions two carbons in citrate are oxidized to CO2 and the reaction pathway supplies NADH for use in the oxidative phosphorylation and other metabolic processes. The pathway also supplies important precursor metabolites including 2-oxoglutarate. At the end of the cycle the remaining four-carbon part is transformed back to oxaloacetate. According to the genome sequence data, many organisms seem to lack genes for the full cycle, but contain genes for specific segments.

## Citrate cycle (TCA cycle, Krebs cycle) (module M00009, complete in this genome)
1) Acetyl-CoA + Oxaloacetate <=> Citrate. Citrate + CoA <=> Acetyl-CoA + H2O + Oxaloacetate (R00351, EC 2.3.3.1). Catalysed by citrate synthase: LVO79_10775.
2) Citrate <=> Isocitrate. Citrate <=> cis-Aconitate + H2O (R01325, EC 4.2.1.3). Catalysed by aconitate hydratase A / 2-methylisocitrate dehydratase: acnA (LVO79_07450). Then: Isocitrate <=> cis-Aconitate + H2O (R01900, EC 4.2.1.3). Catalysed by aconitate hydratase A / 2-methylisocitrate dehydratase: acnA. Alternatively: Citrate <=> Isocitrate (R01324, EC 4.2.1.3). Catalysed by aconitate hydratase A / 2-methylisocitrate dehydratase: acnA.
3) Isocitrate => 2-Oxoglutarate. Isocitrate + NADP+ <=> Oxalosuccinate + NADPH + H+ (R01899, EC 1.1.1.42). Catalysed by isocitrate dehydrogenase: LVO79_02625, LVO79_06525. Then: Oxalosuccinate <=> 2-Oxoglutarate + CO2 (R00268, EC 1.1.1.42). Catalysed by isocitrate dehydrogenase: LVO79_02625, LVO79_06525. Alternatively: Isocitrate + NADP+ <=> 2-Oxoglutarate + CO2 + NADPH + H+ (R00267, EC 1.1.1.42). Catalysed by isocitrate dehydrogenase: LVO79_02625, LVO79_06525.
4) 2-Oxoglutarate + Enzyme N6-(lipoyl)lysine => [Dihydrolipoyllysine-residue succinyltransferase] S-succinyldihydrolipoyllysine. 2-Oxoglutarate + Thiamin diphosphate <=> 3-Carboxy-1-hydroxypropyl-ThPP + CO2 (R00621, EC 1.2.4.2). Catalysed by 2-oxoglutarate dehydrogenase E1 component: LVO79_01020. Then: 3-Carboxy-1-hydroxypropyl-ThPP + Enzyme N6-(lipoyl)lysine <=> [Dihydrolipoyllysine-residue succinyltransferase] S-succinyldihydrolipoyllysine + Thiamin diphosphate (R03316, EC 1.2.4.2). Catalysed by 2-oxoglutarate dehydrogenase E1 component: LVO79_01020. Alternatively: 2-Oxoglutarate + Enzyme N6-(lipoyl)lysine <=> [Dihydrolipoyllysine-residue succinyltransferase] S-succinyldihydrolipoyllysine + CO2 (R01700, EC 1.2.4.2). Catalysed by 2-oxoglutarate dehydrogenase E1 component: LVO79_01020.
5) [Dihydrolipoyllysine-residue succinyltransferase] S-succinyldihydrolipoyllysine <=> Succinyl-CoA + Enzyme N6-(dihydrolipoyl)lysine. Succinyl-CoA + Enzyme N6-(dihydrolipoyl)lysine <=> CoA + [Dihydrolipoyllysine-residue succinyltransferase] S-succinyldihydrolipoyllysine (R02570, EC 2.3.1.61). Catalysed by 2-oxoglutarate dehydrogenase E2 component (dihydrolipoamide succinyltransferase): odhB (LVO79_01015).
6) Enzyme N6-(dihydrolipoyl)lysine <=> Enzyme N6-(lipoyl)lysine. Enzyme N6-(dihydrolipoyl)lysine + NAD+ <=> Enzyme N6-(lipoyl)lysine + NADH + H+ (R07618, EC 1.8.1.4). Catalysed by dihydrolipoyl dehydrogenase: lpdA (LVO79_00300), lpdA (LVO79_00995).
7) Succinyl-CoA <=> Succinate. ATP + Succinate + CoA <=> ADP + Orthophosphate + Succinyl-CoA (R00405, EC 6.2.1.5). Catalysed by succinyl-CoA synthetase alpha subunit: sucD (LVO79_01025); succinyl-CoA synthetase beta subunit: sucC (LVO79_01035).
8) Succinate <=> Fumarate. Quinone + Succinate <=> Hydroquinone + Fumarate (R02164, EC 1.3.5.1). Catalysed by succinate dehydrogenase flavoprotein subunit: sdhA (LVO79_01090); succinate dehydrogenase iron-sulfur subunit: LVO79_01100; succinate dehydrogenase cytochrome b subunit: sdhC (LVO79_01080); succinate dehydrogenase membrane anchor subunit: sdhD (LVO79_01085).
9) Fumarate <=> (S)-Malate. (S)-Malate <=> Fumarate + H2O (R01082, EC 4.2.1.2). Catalysed by fumarate hydratase, class II: fumC (LVO79_05055), LVO79_19965.
10) (S)-Malate <=> Oxaloacetate. (S)-Malate + NAD+ <=> Oxaloacetate + NADH + H+ (R00342, EC 1.1.1.37). Catalysed by malate dehydrogenase: mdh (LVO79_01045).

## Pyruvate oxidation, pyruvate => acetyl-CoA (module M00307, complete in this genome)
1) Pyruvate + Thiamin diphosphate => 2-(alpha-Hydroxyethyl)thiamine diphosphate. Pyruvate + Thiamin diphosphate <=> 2-(alpha-Hydroxyethyl)thiamine diphosphate + CO2 (R00014, EC 1.2.4.1). Catalysed by pyruvate dehydrogenase E1 component subunit alpha: pdhA (LVO79_11880); pyruvate dehydrogenase E1 component subunit beta: LVO79_11875; pyruvate dehydrogenase E1 component: aceE (LVO79_00290).
2) 2-(alpha-Hydroxyethyl)thiamine diphosphate + Enzyme N6-(lipoyl)lysine <=> [Dihydrolipoyllysine-residue acetyltransferase] S-acetyldihydrolipoyllysine + Thiamin diphosphate (R03270, EC 1.2.4.1). Catalysed by pyruvate dehydrogenase E1 component subunit alpha: pdhA; pyruvate dehydrogenase E1 component subunit beta: LVO79_11875; pyruvate dehydrogenase E1 component: aceE.
3) [Dihydrolipoyllysine-residue acetyltransferase] S-acetyldihydrolipoyllysine <=> Acetyl-CoA + Enzyme N6-(dihydrolipoyl)lysine. Acetyl-CoA + Enzyme N6-(dihydrolipoyl)lysine <=> CoA + [Dihydrolipoyllysine-residue acetyltransferase] S-acetyldihydrolipoyllysine (R02569, EC 2.3.1.12). Catalysed by pyruvate dehydrogenase E2 component (dihydrolipoyllysine-residue acetyltransferase): aceF (LVO79_00295).
  Alternative to steps 1-3: Pyruvate => Acetyl-CoA. Pyruvate + CoA + NAD+ <=> Acetyl-CoA + CO2 + NADH + H+ (R00209, EC 1.2.1.104). Catalysed by pyruvate dehydrogenase E1 component subunit alpha: pdhA; pyruvate dehydrogenase E1 component subunit beta: LVO79_11875; pyruvate dehydrogenase E1 component: aceE; dihydrolipoyl dehydrogenase: lpdA; pyruvate dehydrogenase E2 component (dihydrolipoyllysine-residue acetyltransferase): aceF.
4) Enzyme N6-(dihydrolipoyl)lysine <=> Enzyme N6-(lipoyl)lysine. Reaction R07618 (lpdA), as in step 6 of module M00009.

## Further reactions
  Oxaloacetate => Phosphoenolpyruvate. ATP + Oxaloacetate <=> ADP + Phosphoenolpyruvate + CO2 (R00341, EC 4.1.1.49). Catalysed by phosphoenolpyruvate carboxykinase (ATP): LVO79_13375.
  Pyruvate => Oxaloacetate. ATP + Pyruvate + HCO3- <=> ADP + Orthophosphate + Oxaloacetate (R00344, EC 6.4.1.1). Catalysed by pyruvate carboxylase: pyc (LVO79_12190).

## Modules complete in this genome
  Citrate cycle, first carbon oxidation, oxaloacetate => 2-oxoglutarate (M00010)
  Citrate cycle, second carbon oxidation, 2-oxoglutarate => oxaloacetate (M00011)
  Gluconeogenesis, oxaloacetate => fructose-6P (M00003)
  Citrate cycle (TCA cycle, Krebs cycle) (M00009)
  Pyruvate oxidation, pyruvate => acetyl-CoA (M00307)
